Carbohydrate metabolism > sucrose metabolism > translocation
Oropetium thomaeum, MapMan bin assignment (PLAZA 5.0)

Identifier: 3.1.3
Parent bin: Carbohydrate metabolism > sucrose metabolism
Child terms with annotated genes: Carbohydrate metabolism > sucrose metabolism > translocation > sucrose transporter (1)

Carbohydrate metabolism > sucrose metabolism > translocation > sucrose transporter (1):
Ot_Chr1_g04719
